PlantSEED subsystem: Sulfur metabolism

Organism: Physcomitrium patens. PlantSEED functional roles with their genes and reactions; genes were assigned by protein similarity to curated Arabidopsis enzymes.

Sulfate adenylyltransferase (EC 2.7.7.4)
  genes: Phpat.023G013800.1, Phpat.020G046500.1
  PPi + APS => ATP + Sulfate + H+
Sulfite oxidase (EC 1.8.3.1)
  genes: Phpat.004G036000.1, Phpat.015G061700.1, Phpat.001G042400.1
  H2O + O2 + Sulfite => H2O2 + Sulfate + H+
Adenylyl-sulfate reductase [glutathione] (EC 1.8.4.9)
  genes: Phpat.004G089700.1
  AMP + H+ + Sulfite + Oxidized glutathione <=> 2 GSH + APS
Ferredoxin--sulfite reductase (EC 1.8.7.1)
  genes: Phpat.002G075700.1, Phpat.003G087900.1, Phpat.004G004200.1, Phpat.002G076000.1
  3 H2O + H2S + 6 Oxidized-ferredoxins <=> 6 H+ + Sulfite + 6 Reduced-ferredoxins

Class: Cofactors; Other; other

MetaCyc pathways covered: sulfite oxidation IV; sulfate activation for sulfonation; assimilatory sulfate reduction II